# Protein biosynthesis > translation initiation > Pre-Initiation Complex (PIC) module > eIF2 Met-tRNA binding factor activity > eIF2-GDP recycling complex (eIF2B) > component eIF2B-beta

Organism: Oryza sativa ssp. indica
Source: MapMan bin assignment (PLAZA 5.0)

Genes assigned to this bin (1):
- OsR498G1018636800.01

Identifier: 17.4.1.2.3.2
Parent bin: Protein biosynthesis > translation initiation > Pre-Initiation Complex (PIC) module > eIF2 Met-tRNA binding factor activity > eIF2-GDP recycling complex (eIF2B)
